A KEGG organism pathway
Organism: Labilithrix luteola (Prokaryotes > Bacteria > Myxococcota > Labilithrix)
Derived from the reference map by orthology, which does not show that the pathway is active here.
Only part of this genome's gene assignments is listed here.

Genes
* AKJ09_09083: LSU ribosomal protein L28p [K02902]
* AKJ09_06954: LSU ribosomal protein L33p [K02913]
* AKJ09_00646: LSU ribosomal protein L7/L12 (P1/P2) [K02935]
* AKJ09_02850: SSU ribosomal protein S9p (S16e) [K02996]

This pathway is Ribosome - Labilithrix luteola.
KEGG pathway llu03010
Class: Genetic Information Processing > Translation
